MapMan bin: Lipid metabolism > fatty acid biosynthesis > mitochondrial fatty acid synthase (mtFAS) system > malonyl-CoA:ACP transacylase (MCAT)
Species: Carica papaya
Database: MapMan bin assignment (PLAZA 5.0)
Identifier: 5.1.5.4
Parent bin: Lipid metabolism > fatty acid biosynthesis > mitochondrial fatty acid synthase (mtFAS) system

Genes assigned to this bin (1):
- Cpa.g.sc2.364
